Kat8
Organism: Mus musculus (translated from human by orthology)
Evidence: text mining, prediction, high-throughput screens or automatic expansion of pathway diagrams; not curated as such by hand
Identifier: Q9D1P2
Protein name: Histone acetyltransferase KAT8

Text-mined or predicted regulation:
1. Transcription factors without a cited paper, each regulates transcription of Kat8: E2f4 [ARACNe-GTEx, PAZAR, DoRothEA confidence D]; Egr1, Esr1, Ets1, Spi1, Tal1, Tfap2c [PAZAR, DoRothEA confidence D]; Nr2c2 [ReMap, DoRothEA confidence D]; Zeb1 [ENCODE-proximal]